# bmp10l
Organism: Danio rerio

Receptors in cell-cell communication lists:
acvr1l+acvr2aa: listed by CellChatDB; BMP10 signalling; secreted signaling; KEGG: mmu04350; PMID 26893264, 25620979
acvr1l+acvr2ab: listed by CellChatDB; BMP10 signalling; secreted signaling; KEGG: mmu04350; PMID 26893264, 25620979
acvr1l+bmpr2b: listed by CellChatDB; BMP10 signalling; secreted signaling; KEGG: mmu04350; PMID 26893264, 25620979
acvrl1+acvr2aa: listed by CellChatDB; BMP10 signalling; secreted signaling; KEGG: mmu04350; PMID 26893264, 25620979
acvrl1+acvr2ab: listed by CellChatDB; BMP10 signalling; secreted signaling; KEGG: mmu04350; PMID 26893264, 25620979
acvrl1+bmpr2b: listed by CellChatDB; BMP10 signalling; secreted signaling; KEGG: mmu04350; PMID 26893264, 25620979